Fatty acid biosynthesis in Lederbergia galactosidilytica

Class: Lipid metabolism. Proteins placed by automatic annotation (unreviewed entries).

Member: beta-ketoacyl-[acyl-carrier-protein] synthase III (EC 2.3.1.180); branched-chain beta-ketoacyl-[acyl-carrier-protein] synthase (EC 2.3.1.300). Genes: fabH (ABB05_15390, A0A177ZKW8)
  malonyl-[ACP] + acetyl-CoA + H(+) = 3-oxobutanoyl-[ACP] + CO2 + CoA [RHEA:12080]
  2-methylpropanoyl-CoA + malonyl-[ACP] + H(+) = 4-methyl-3-oxopentanoyl-[ACP] + CO2 + CoA [RHEA:42268]
  butanoyl-CoA + malonyl-[ACP] + H(+) = 3-oxohexanoyl-[ACP] + CO2 + CoA [RHEA:42248]
  hexanoyl-CoA + malonyl-[ACP] + H(+) = 3-oxooctanoyl-[ACP] + CO2 + CoA [RHEA:42256]
  3-methylbutanoyl-CoA + malonyl-[ACP] + H(+) = 5-methyl-3-oxohexanoyl-[ACP] + CO2 + CoA [RHEA:42272]
  propanoyl-CoA + malonyl-[ACP] + H(+) = 3-oxopentanoyl-[ACP] + CO2 + CoA [RHEA:42244]
  (2S)-2-methylbutanoyl-CoA + malonyl-[ACP] + H(+) = (4S)-4-methyl-3-oxohexanoyl-[ACP] + CO2 + CoA [RHEA:42276]
  heptanoyl-CoA + malonyl-[ACP] + H(+) = 3-oxononanoyl-[ACP] + CO2 + CoA [RHEA:42260]
  pentanoyl-CoA + malonyl-[ACP] + H(+) = 3-oxoheptanoyl-[ACP] + CO2 + CoA [RHEA:42252]
Member: beta-ketoacyl-[acyl-carrier-protein] synthase III (EC 2.3.1.180); branched-chain beta-ketoacyl-[acyl-carrier-protein] synthase (EC 2.3.1.300). Genes: fabH (ABB05_18720, A0A177ZIU8)
  malonyl-[ACP] + acetyl-CoA + H(+) = 3-oxobutanoyl-[ACP] + CO2 + CoA [RHEA:12080]
  2-methylpropanoyl-CoA + malonyl-[ACP] + H(+) = 4-methyl-3-oxopentanoyl-[ACP] + CO2 + CoA [RHEA:42268]
  butanoyl-CoA + malonyl-[ACP] + H(+) = 3-oxohexanoyl-[ACP] + CO2 + CoA [RHEA:42248]
  3-methylbutanoyl-CoA + malonyl-[ACP] + H(+) = 5-methyl-3-oxohexanoyl-[ACP] + CO2 + CoA [RHEA:42272]
  hexanoyl-CoA + malonyl-[ACP] + H(+) = 3-oxooctanoyl-[ACP] + CO2 + CoA [RHEA:42256]
  propanoyl-CoA + malonyl-[ACP] + H(+) = 3-oxopentanoyl-[ACP] + CO2 + CoA [RHEA:42244]
  (2S)-2-methylbutanoyl-CoA + malonyl-[ACP] + H(+) = (4S)-4-methyl-3-oxohexanoyl-[ACP] + CO2 + CoA [RHEA:42276]
  pentanoyl-CoA + malonyl-[ACP] + H(+) = 3-oxoheptanoyl-[ACP] + CO2 + CoA [RHEA:42252]
  heptanoyl-CoA + malonyl-[ACP] + H(+) = 3-oxononanoyl-[ACP] + CO2 + CoA [RHEA:42260]
Member: 3-oxoacyl-[acyl-carrier-protein] reductase (EC 1.1.1.100). Genes: ABB05_08345 (A0A0Q9XR37)
  a (3R)-hydroxyacyl-[ACP] + NADP(+) = a 3-oxoacyl-[ACP] + NADPH + H(+) [RHEA:17397]
Member: beta-ketoacyl-[acyl-carrier-protein] synthase I (EC 2.3.1.41); beta-ketoacyl-[acyl-carrier-protein] synthase II (EC 2.3.1.179). Genes: ABB05_18715 (A0A177ZIX9)
  a fatty acyl-[ACP] + malonyl-[ACP] + H(+) = a 3-oxoacyl-[ACP] + holo-[ACP] + CO2 [RHEA:22836]
  (9Z)-hexadecenoyl-[ACP] + malonyl-[ACP] + H(+) = 3-oxo-(11Z)-octadecenoyl-[ACP] + holo-[ACP] + CO2 [RHEA:55040]
Other members. Genes: acpP (ABB05_08340, A0A177ZY00), ABB05_02970 (A0A178A8C6)
